Acetoin degradation in Blastococcus saxobsidens DD2

Class: Ketone degradation. Proteins placed by automatic annotation (unreviewed entries).

Other members. Genes: acuC (BLASA_3337, H6RS11)
